A KEGG organism pathway
Organism: Bacillus spizizenii T30 (Prokaryotes > Bacteria > Bacilli > Bacillus)
Projected from a reference pathway through KEGG orthologs, so not all of it need apply to this organism.

[Reaction sequence 1 (genes listed for only part of it)]
(1) Acetyl-CoA + Oxaloacetate <=> Citrate. Citrate + CoA <=> Acetyl-CoA + H2O + Oxaloacetate (R00351, EC 2.3.3.1, 2.3.3.5). Catalysed by citrate synthase: BIS30_01785, BIS30_15410, BIS30_04005.
(2) Citrate <=> cis-Aconitate. Citrate <=> cis-Aconitate + H2O (R01325, EC 4.2.1.3). Catalysed by aconitate hydratase: BIS30_19860.
(3) cis-Aconitate <=> Isocitrate. Isocitrate <=> cis-Aconitate + H2O (R01900, EC 4.2.1.3). Catalysed by aconitate hydratase: BIS30_19860.
(4) Isocitrate => Glyoxylate. Reaction R00479. No gene is listed for this step.
(5) Acetyl-CoA + Glyoxylate => (S)-Malate. Reaction R00472 or R00473 then R10612. No gene is listed for this step.
(6) (S)-Malate <=> Oxaloacetate. (S)-Malate + NAD+ <=> Oxaloacetate + NADH + H+ (R00342, EC 1.1.1.37). Catalysed by malate dehydrogenase: BIS30_03995.

[Further reactions]
- Acetyl-CoA => Acetoacetyl-CoA. 2 Acetyl-CoA <=> CoA + Acetoacetyl-CoA (R00238, EC 2.3.1.9). Catalysed by acetyl-CoA C-acetyltransferase: BIS30_01800, BIS30_15880.
- (2S)-Ethylmalonyl-CoA <=> (2R)-Ethylmalonyl-CoA (R09979, EC 5.1.99.1). Catalysed by methylmalonyl-CoA/ethylmalonyl-CoA epimerase: BIS30_01675.
- (S)-Methylmalonyl-CoA => (R)-Methylmalonyl-CoA. (R)-Methylmalonyl-CoA <=> (S)-Methylmalonyl-CoA (R02765, EC 5.1.99.1). Catalysed by methylmalonyl-CoA/ethylmalonyl-CoA epimerase: BIS30_01675.
- Glycolate + Oxygen <=> Glyoxylate + Hydrogen peroxide (R00475, EC 1.1.3.15). Catalysed by glycolate dehydrogenase FAD-linked subunit: BIS30_03755; glycolate dehydrogenase iron-sulfur subunit: BIS30_03760.
- Hydrogen peroxide => Oxygen. 2 Hydrogen peroxide <=> Oxygen + 2 H2O (R00009, EC 1.11.1.6). Catalysed by catalase: BIS30_09090, BIS30_09300, BIS30_15095.
- Glycine => L-Serine. 5,10-Methylenetetrahydrofolate + Glycine + H2O <=> Tetrahydrofolate + L-Serine (R00945, EC 2.1.2.1). Catalysed by glycine hydroxymethyltransferase: BIS30_08170.
- Hydroxypyruvate => D-Glycerate. D-Glycerate + NAD+ <=> Hydroxypyruvate + NADH + H+ (R01388, EC 1.1.1.81). Catalysed by glyoxylate/hydroxypyruvate/2-ketogluconate reductase: BIS30_06960.
- Hydroxypyruvate => D-Glycerate. D-Glycerate + NADP+ <=> Hydroxypyruvate + NADPH + H+ (R01392, EC 1.1.1.79, 1.1.1.81). Catalysed by glyoxylate/hydroxypyruvate/2-ketogluconate reductase: BIS30_06960.
- Glycine => Ammonia. Glycine + Tetrahydrofolate + NAD+ <=> 5,10-Methylenetetrahydrofolate + Ammonia + CO2 + NADH + H+ (R01221, EC 1.4.1.27). Catalysed by glycine cleavage system P protein (glycine dehydrogenase) subunit 1: BIS30_02010; glycine cleavage system P protein (glycine dehydrogenase) subunit 2: BIS30_02005; dihydrolipoyl dehydrogenase: BIS30_01745, acoL (BIS30_14655), BIS30_18120; glycine cleavage system T protein (aminomethyltransferase): BIS30_02015; glycine cleavage system H protein: BIS30_05995.
- Oxalate => Formate. Oxalate <=> Formate + CO2 (R00522, EC 4.1.1.2). Catalysed by oxalate decarboxylase: BIS30_06240.
- Formate <=> CO2. Formate + NAD+ <=> H+ + CO2 + NADH (R00519, EC 1.17.1.9). Catalysed by formate dehydrogenase major subunit: BIS30_02995, BIS30_16810.
- Glycolate <=> Glyoxylate. Glycolate + NADP+ <=> Glyoxylate + NADPH + H+ (R00465, EC 1.1.1.79). Catalysed by glyoxylate/hydroxypyruvate/2-ketogluconate reductase: BIS30_06960.
- Glycolate => Glyoxylate. Glycolate + Acceptor <=> Glyoxylate + Reduced acceptor (R00476, EC 1.1.99.14). Catalysed by glycolate dehydrogenase FAD-linked subunit: BIS30_03755; glycolate dehydrogenase iron-sulfur subunit: BIS30_03760.
- L-Glutamate => L-Glutamine. ATP + L-Glutamate + Ammonia <=> ADP + Orthophosphate + L-Glutamine (R00253, EC 6.3.1.2). Catalysed by glutamine synthetase: BIS30_19620.
- D-Glycerate => 2-Phospho-D-glycerate. D-Glycerate + ATP <=> 2-Phospho-D-glycerate + ADP (R08572, EC 2.7.1.165). Catalysed by glycerate 2-kinase: BIS30_09865.
- Acetate => Acetyl-CoA. ATP + Acetate + CoA <=> AMP + Diphosphate + Acetyl-CoA (R00235, EC 6.2.1.1). Catalysed by acetyl-CoA synthetase: BIS30_04160, BIS30_04225.
- 4-Hydroxy-2-oxoglutarate <=> Pyruvate + Glyoxylate (R00470, EC 4.1.3.42). Catalysed by 2-dehydro-3-deoxyphosphogluconate aldolase / (4S)-4-hydroxy-2-oxoglutarate aldolase: BIS30_00690.
- N-Formylderivatives => Formate. 10-Formyltetrahydrofolate + H2O <=> Formate + Tetrahydrofolate (R00944, EC 3.5.1.10). Catalysed by formyltetrahydrofolate deformylase: BIS30_17330.
- meso-Tartaric acid <=> 2-Hydroxy-3-oxosuccinate. meso-Tartaric acid + NAD+ <=> 2-Hydroxy-3-oxosuccinate + NADH + H+ (R02545, EC 1.1.1.93). Catalysed by tartrate dehydrogenase/decarboxylase / D-malate dehydrogenase: BIS30_12585.
- (R,R)-Tartaric acid <=> 2-Hydroxy-3-oxosuccinate. (R,R)-Tartaric acid + NAD+ <=> 2-Hydroxy-3-oxosuccinate + NADH + H+ (R06180, EC 1.1.1.93). Catalysed by tartrate dehydrogenase/decarboxylase / D-malate dehydrogenase: BIS30_12585.

[Compounds on the reference map, across all species]
Oxygen; CO2; Ammonia; Pyruvate; Acetyl-CoA; L-Glutamate; 2-Oxoglutarate; Hydrogen peroxide; Acetate; Oxaloacetate; Glycine; Succinate; Glyoxylate; Formate; L-Glutamine; L-Serine; Succinyl-CoA; Propanoyl-CoA; Glycerone phosphate; Butanoyl-CoA; (S)-Malate; Citrate; Glycolate; Hydroxypyruvate; 3-Phospho-D-glycerate; Oxalate; D-Glycerate; Glycolaldehyde; Isocitrate; Oxalyl-CoA; Acetoacetyl-CoA; cis-Aconitate; meso-Tartaric acid; 2-Phospho-D-glycerate; (S)-Methylmalonyl-CoA; Formyl-CoA; Crotonoyl-CoA; Pentanoyl-CoA; (R,R)-Tartaric acid; Dihydroxyfumarate; 2-Phosphoglycolate; 4-Hydroxy-2-oxoglutarate; 2-Hydroxy-3-oxopropanoate; D-Ribulose 1,5-bisphosphate; (R)-Methylmalonyl-CoA; Ethylene glycol; Mesaconate; 3-Ethylmalate; 3-Oxalomalate; 3-Propylmalate; Formyl phosphate; 2-Hydroxy-3-oxoadipate; 2-Hydroxy-3-oxosuccinate; trans-2,3-Epoxysuccinate; (R)-3-Hydroxybutanoyl-CoA; L-threo-3-Methylaspartate; L-Malyl-CoA; L-erythro-3-Methylmalyl-CoA; 2-Methylfumaryl-CoA; N-Formylderivatives; (2S)-Ethylmalonyl-CoA; (2S)-Methylsuccinyl-CoA; (2R)-Ethylmalonyl-CoA; D-Ribulose 1-phosphate

Name of this pathway: Glyoxylate and dicarboxylate metabolism - Bacillus spizizenii T30
KEGG pathway bit00630
Class: Metabolism > Carbohydrate metabolism

[Modules complete in this genome]
- Glycine cleavage system (M00621)

[Related pathways]
- Glycolysis / Gluconeogenesis; Citrate cycle (TCA cycle); Pentose phosphate pathway; Ascorbate and aldarate metabolism; Fatty acid degradation; Purine metabolism; Alanine, aspartate and glutamate metabolism; Glycine, serine and threonine metabolism; Pyruvate metabolism; Carbon fixation by Calvin cycle; Vitamin B6 metabolism; Nitrogen metabolism
